Pathway: Tyrosine metabolism - Litorilituus sediminis
KEGG pathway lsd00350
Organism: Litorilituus sediminis (Prokaryotes > Bacteria > other Gammaproteobacteria > Litorilituus)
Projected from a reference pathway through KEGG orthologs, so not all of it need apply to this organism.
Only part of this genome's gene assignments is listed here.
Class: Metabolism > Amino acid metabolism

Tyrosine degradation, tyrosine => homogentisate (module M00044, partly present):
Step 1: L-Tyrosine <=> 3-(4-Hydroxyphenyl)pyruvate. L-Tyrosine + 2-Oxoglutarate <=> 3-(4-Hydroxyphenyl)pyruvate + L-Glutamate (R00734, EC 2.6.1.1, 2.6.1.9). Catalysed by aspartate aminotransferase: EMK97_11920; histidinol-phosphate aminotransferase: EMK97_06085.
Step 2: 3-(4-Hydroxyphenyl)pyruvate => Homogentisate. 3-(4-Hydroxyphenyl)pyruvate + Oxygen <=> Homogentisate + CO2 (R02521, EC 1.13.11.27). Catalysed by 4-hydroxyphenylpyruvate dioxygenase: hppD (EMK97_04735).
Step 3: Homogentisate => 4-Maleylacetoacetate. Reaction R02519.
Step 4: 4-Maleylacetoacetate <=> 4-Fumarylacetoacetate (R03181, EC 5.2.1.2). Catalysed by maleylacetoacetate isomerase: maiA (EMK97_17745).
Step 5: 4-Fumarylacetoacetate => Acetoacetate + Fumarate. Acetoacetate + Fumarate <=> 4-Fumarylacetoacetate + H2O (R01364, EC 3.7.1.2). Catalysed by fumarylacetoacetate (FAA) hydrolase: EMK97_17740.

Further reactions:
  5-Carboxymethyl-2-hydroxymuconate <=> 5-Carboxy-2-oxohept-3-enedioate (R04379, EC 5.3.3.10). Catalysed by 5-carboxymethyl-2-hydroxymuconate isomerase: EMK97_02745.
  Succinate semialdehyde => Succinate. Succinate semialdehyde + NAD+ + H2O <=> Succinate + NADH + H+ (R00713, EC 1.2.1.16). Catalysed by succinate-semialdehyde dehydrogenase / glutarate-semialdehyde dehydrogenase: EMK97_08875.
  Succinate semialdehyde => Succinate. Succinate semialdehyde + NADP+ + H2O <=> Succinate + NADPH + H+ (R00714, EC 1.2.1.16, 1.2.1.79). Catalysed by succinate-semialdehyde dehydrogenase / glutarate-semialdehyde dehydrogenase: EMK97_08875.
  3,4-Dihydroxyphenylethyleneglycol <=> 3,4-Dihydroxymandelaldehyde. 3,4-Dihydroxyphenylethyleneglycol + NAD+ <=> 3,4-Dihydroxymandelaldehyde + NADH + H+ (R04880, EC 1.1.1.1). Catalysed by S-(hydroxymethyl)glutathione dehydrogenase / alcohol dehydrogenase: EMK97_06445.
